Glutathione metabolism in Alkalicaulis satelles

Class: Sulfur metabolism. Proteins placed by automatic annotation (unreviewed entries).

Member: glutathione gamma-glutamate hydrolase (EC 3.4.19.13); gamma-glutamyltransferase (EC 2.3.2.2). Genes: ggt (F1654_10020, A0A5M6ZBV1)
  glutathione + H2O = L-cysteinylglycine + L-glutamate [RHEA:28807]
  an N-terminal (5-L-glutamyl)-[peptide] + an alpha-amino acid = 5-L-glutamyl amino acid + an N-terminal L-alpha-aminoacyl-[peptide] [RHEA:23904]
  an S-substituted glutathione + H2O = an S-substituted L-cysteinylglycine + L-glutamate [RHEA:59468]
Member: glutathione gamma-glutamate hydrolase (EC 3.4.19.13); gamma-glutamyltransferase (EC 2.3.2.2). Genes: ggt (F1654_12445, A0A5M6ZC06)
  glutathione + H2O = L-cysteinylglycine + L-glutamate [RHEA:28807]
  an S-substituted glutathione + H2O = an S-substituted L-cysteinylglycine + L-glutamate [RHEA:59468]
  an N-terminal (5-L-glutamyl)-[peptide] + an alpha-amino acid = 5-L-glutamyl amino acid + an N-terminal L-alpha-aminoacyl-[peptide] [RHEA:23904]
Member: glutathione gamma-glutamate hydrolase (EC 3.4.19.13); gamma-glutamyltransferase (EC 2.3.2.2). Genes: ggt (F1654_07105, A0A5M6ZHF7)
  an S-substituted glutathione + H2O = an S-substituted L-cysteinylglycine + L-glutamate [RHEA:59468]
  glutathione + H2O = L-cysteinylglycine + L-glutamate [RHEA:28807]
  an N-terminal (5-L-glutamyl)-[peptide] + an alpha-amino acid = 5-L-glutamyl amino acid + an N-terminal L-alpha-aminoacyl-[peptide] [RHEA:23904]
